A KEGG organism pathway
Organism: Treponema brennaborense (Prokaryotes > Bacteria > Spirochaetota > Treponema)
Derived from the reference map by orthology, which does not show that the pathway is active here.

## Reactions
* Acetoacetate <=> (R)-3-Hydroxybutanoate. (R)-3-Hydroxybutanoate + NAD+ <=> Acetoacetate + NADH + H+ (R01361, EC 1.1.1.30). Catalysed by 3-hydroxybutyrate dehydrogenase: Trebr_2249.
* Pyruvate => (S)-2-Acetolactate. (S)-2-Acetolactate + CO2 <=> 2 Pyruvate (R00226, EC 2.2.1.6). Catalysed by acetolactate synthase I/II/III large subunit: Trebr_0728, Trebr_0758, Trebr_0811; acetolactate synthase I/III small subunit: Trebr_1282.
* Pyruvate => Acetyl-CoA. 2 Reduced ferredoxin + Acetyl-CoA + CO2 + 2 H+ <=> 2 Oxidized ferredoxin + Pyruvate + CoA (R01196, EC 1.2.7.1). Catalysed by pyruvate-ferredoxin/flavodoxin oxidoreductase: Trebr_2370.
* Crotonoyl-CoA => Butanoyl-CoA. Butanoyl-CoA + NAD+ <=> Crotonoyl-CoA + NADH + H+ (R01171, EC 1.3.1.44). Catalysed by enoyl-[acyl-carrier protein] reductase / trans-2-enoyl-CoA reductase (NAD+): Trebr_2152.
* Glutaconyl-1-CoA => Crotonoyl-CoA. Glutaconyl-1-CoA <=> Crotonoyl-CoA + CO2 (R03028, EC 1.3.8.6, 7.2.4.5). Catalysed by carboxybiotin decarboxylase: Trebr_0618, Trebr_1686.

## Compounds on the reference map, across all species
Pyruvate; Acetyl-CoA; L-Glutamate; 2-Oxoglutarate; Succinate; Succinyl-CoA; Fumarate; Methanol; Butanoyl-CoA; Acetoacetate; Acetone; Succinate semialdehyde; Butanoic acid; Acetoacetyl-CoA; 4-Aminobutanoate; (S)-3-Hydroxy-3-methylglutaryl-CoA; (R)-Malate; Diacetyl; (R)-Acetoin; Crotonoyl-CoA; 4-Hydroxybutanoic acid; (R)-3-Hydroxybutanoate; (S)-3-Hydroxybutanoyl-CoA; Maleic acid; Butanal; (S)-Acetoin; Propan-2-ol; Vinylacetyl-CoA; Glutaconyl-1-CoA; Butanoylphosphate; 2-Hydroxyglutarate; (R,R)-Butane-2,3-diol; (S,S)-Butane-2,3-diol; 2-Hydroxyglutaryl-CoA; (R)-3-Hydroxybutanoyl-CoA; (R)-3-((R)-3-Hydroxybutanoyloxy)butanoate; (S)-2-Acetolactate; 1-Butanol; Poly-beta-hydroxybutyrate; 3-Butynoate; 3-Butyn-1-al; 3-Butyn-1-ol; 4-Hydroxybutyryl-CoA; Methyl acetate; meso-2,3-Butanediol; Propane; Butane

The pathway described above: Butanoate metabolism - Treponema brennaborense
KEGG pathway tbe00650
Class: Metabolism > Carbohydrate metabolism

## Related pathways
* Glycolysis / Gluconeogenesis; Citrate cycle (TCA cycle); Alanine, aspartate and glutamate metabolism; Arginine and proline metabolism; Pyruvate metabolism; Vitamin B6 metabolism
